A KEGG organism pathway
Organism: Rodentibacter haemolyticus (Prokaryotes > Bacteria > other Gammaproteobacteria > Rodentibacter)
Derived from the reference map by orthology, which does not show that the pathway is active here.
Only part of this genome's gene assignments is listed here.

[Genes]
sbcB (IHV77_00165): exodeoxyribonuclease I [K01141; EC 3.1.11.1]
ligA (IHV77_05630): NAD-dependent DNA ligase LigA [K01972; EC 6.5.1.2]
dnaE (IHV77_06960): DNA polymerase III subunit alpha [K02337; EC 2.7.7.7]
dnaN (IHV77_02590): DNA polymerase III subunit beta [K02338; EC 2.7.7.7]
IHV77_02980: DNA polymerase III subunit chi [K02339; EC 2.7.7.7]
holA (IHV77_08425): DNA polymerase III subunit delta [K02340; EC 2.7.7.7]
IHV77_06300: DNA polymerase III subunit delta' [K02341; EC 2.7.7.7]
dnaQ (IHV77_03955): DNA polymerase III subunit epsilon [K02342; EC 2.7.7.7]
dnaX (IHV77_03195): DNA polymerase III subunit gamma/tau [K02343; EC 2.7.7.7]
IHV77_02125: DNA polymerase III subunit psi [K02344; EC 2.7.7.7]
mutS (IHV77_07290): DNA mismatch repair protein MutS [K03555]
mutL (IHV77_03080): DNA mismatch repair protein MutL [K03572]
mutH (IHV77_08960): DNA mismatch repair protein MutH [K03573]
xseA (IHV77_09540): exodeoxyribonuclease VII large subunit [K03601; EC 3.1.11.6]
xseB (IHV77_00050): exodeoxyribonuclease VII small subunit [K03602; EC 3.1.11.6]
uvrD (IHV77_02085): DNA helicase II [K03657; EC 5.6.2.4]
IHV77_08450: Dam family site-specific DNA-(adenine-N6)-methyltransferase [K06223; EC 2.1.1.72]
recJ (IHV77_10645): single-stranded-DNA-specific exonuclease [K07462; EC 3.1.-.-]

This pathway is Mismatch repair - Rodentibacter haemolyticus.
KEGG pathway rhae03430
Class: Genetic Information Processing > Replication and repair
